EMBL GEMs Raineyella antarctica LZ 22: genome-scale metabolic model of Raineyella antarctica LZ 22
Built automatically with CarveMe from the RefSeq genome (Machado et al. 2018, PMID 30192979).

The model has 1474 reactions, 1054 metabolites and 825 genes. Metabolites by compartment: cytosol 766, extracellular space 149, periplasm 139.
The model file names no subsystems; reactions are grouped by the subsystem or pathway that their identifiers have in BiGG, VMH, KEGG or MetaCyc, so a group may be only a fragment of its pathway.

Subsystems (reactions, genes):
- Exchange and demand reactions: 147, 0
- Cofactor and Prosthetic Group Biosynthesis: 107, 107
- Alternate Carbon Metabolism: 100, 84
- Transport, Inner Membrane: 98, 44
- Cell Envelope Biosynthesis: 95, 42
- Nucleotide Salvage Pathway: 90, 44
- Transport: 75, 72
- Glycerophospholipid metabolism: 64, 18
- Transport, Outer Membrane Porin: 41, 2
- Membrane Lipid Metabolism: 41, 18
- Inorganic Ion Transport and Metabolism: 37, 23
- Arginine and proline metabolism: 31, 24
- Transport, extracellular: 31, 28
- Glycolysis / Gluconeogenesis: 25, 41
- Aromatic Compounds Degradation, Toluene Pathway: 24, 11
- Purine and Pyrimidine Biosynthesis: 24, 27
- Tyrosine, Tryptophan, and Phenylalanine Metabolism: 23, 27
- Oxidative Phosphorylation: 22, 53
- Reactions with no subsystem: 19, 15
- Valine, leucine, and isoleucine metabolism: 15, 13
- Methionine Metabolism: 15, 13
- Folate Metabolism: 14, 12
- Threonine and Lysine Metabolism: 13, 17
- Pentose phosphate pathway: 12, 15
- Pyruvate metabolism: 11, 10
- Citric Acid Cycle: 11, 15
- Carbohydrates and related molecules: 11, 6
- Transport, Outer Membrane: 10, 1
- Cysteine Metabolism: 10, 15
- Histidine metabolism: 10, 11
- Glycine and Serine Metabolism: 10, 12
- Murein Biosynthesis: 10, 6
- Murein Recycling: 9, 7
- PHAs Metabolism: 8, 1
- Vitamins and Cofactor Biosynthesis: 7, 5
- Redox Metabolism: 7, 11
- Central Metabolism: 7, 12
- Alanine and Aspartate Metabolism: 6, 7
- Lysine metabolism: 6, 4
- Anaplerotic Reactions: 6, 7
- Amino Acid Metabolism: 5, 5
- Sulfur metabolism: 5, 3
- Fatty Acid Metabolism: 5, 3
- Nitrogen metabolism: 5, 4
- Aromatic Compounds Degradation, B Ketoadipate pathway: 4, 5
- Amino acids and related molecules: 4, 3
- TCA cycle: 4, 9
- Methylglyoxal Metabolism: 4, 6
- 4 hydroxyphenylacetate catabolism: 4, 4
- Polyprenyl Metabolism: 4, 1
- Valine, leucine and isoleucine degradation: 4, 3
- Tyrosine metabolism: 3, 4
- Lipids: 3, 2
- Fatty Acid Degradation: 3, 5
- Nucleotide Metabolism: 3, 3
- Glycerolipid metabolism: 3, 4
- Starch and sucrose metabolism: 3, 4
- Folate biosynthesis: 3, 2
- Fatty acid activation: 3, 4
- Fructose and mannose metabolism: 3, 1
- Putative Transporters: 3, 1
- Galactose metabolism: 3, 2
- Glutamate metabolism: 3, 4
- Glycine, serine, alanine, and threonine metabolism: 3, 3
- Propanoate metabolism: 2, 4
- Nucleotides: 2, 3
- Thiamine metabolism: 2, 2
- Tryptophan metabolism: 2, 2
- Glycine, serine and threonine metabolism: 2, 2
- Butanoate metabolism: 2, 1
- Aromatic Compound degradation: 2, 2
- Membrane bioenergetics: 2, 2
- Pyrimidine metabolism: 2, 2
- Riboflavin metabolism: 2, 2
- Respiratory chain: 2, 3
- Glucan Metabolism: 2, 2
- Glyoxylate and dicarboxylate metabolism: 2, 4
- Glyoxylate Metabolism: 2, 3
- Glutathione metabolism: 2, 2
- Channel-type facilitator: 2, 5
- Sugar Metabolism: 2, 2
- NAD Metabolism: 2, 1
- Biomass and maintenance functions: 2, 3
- Gluconeogenesis: 2, 3
- Respiration: 2, 1
- Cofactor Metabolism: 2, 2
- Xylan Metabolism: 2, 2
- Benzoate degradation: 1, 3
- Urea cycle and metabolism of amino groups: 1, 1
- Aminosugars metabolism: 1, 1
- IMP Biosynthesis: 1, 3
- Ubiquinone Biosynthesis: 1, 1
- Starch metabolism: 1, 1
- Coenzymes and prosthetic groups: 1, 1
- Cellulose Metabolism: 1, 1
- Other function: 1, 0
- UTP/CTP de novo Synthesis: 1, 1
- Wood Ljungadhl Pathway: 1, 1
- Energy Metabolism: 1, 0
- One carbon pool by folate: 1, 2
- Membrane Metabolism: 1, 0
- Glycogen Metabolism: 1, 1
- Calvin cycle/Pentose phosphate pathway: 1, 1
- Other Amino Acid Metabolism: 1, 0
- Laminarine Metabolism: 1, 2
- Photosynthesis: 1, 1
- Inositol phosphate metabolism: 1, 1
- Nicotinate and nicotinamide metabolism: 1, 1
- Purine metabolism: 1, 1
- Other: 1, 0
- Nitrite metabolism: 1, 1
- Photorespiration/Glyoxylate Degredation: 1, 0
- Aromatic Acid Breakdown: 1, 1
- CoA Biosynthesis: 1, 1
- Vitamin B6 metabolism: 1, 1
- Pyridoxine Metabolism: 1, 1
- Secondary transporters: 1, 1
- Glycogen and sucrose metabolism: 1, 1
- Alanine, aspartate and glutamate metabolism: 1, 1
- Oxidoreduction of electron transfer metabolites: 1, 1
- SUCC transport: 1, 1
- Lipopolysaccharide biosynthesis: 1, 1
- Cofactor and Prosthetic Group Metabolism: 1, 5
- Nucleotide interconversion: 1, 0
- Aminosugar metabolism: 1, 1
- UREA CYCLE: 1, 3

Biomass reaction Biomass reaction: 0.000215957 10-Formyltetrahydrofolate + 0.497466 L-Alanine + 0.000215957 S-Adenosyl-L-methionine + 0.286451 L-Arginine + 0.233442 L-Asparagine + 0.233442 L-Aspartate + 52.4155 ATP + 0.00504062 Calcium + 0.00504062 Chloride + 0.000557809 Coenzyme A + 9.68419e-05 Co2+ + 0.129292 CTP + 0.000686609 Cu2+ + 0.0886878 L-Cysteine + 0.0253397 DATP + 0.0261638 DCTP + 0.0261638 DGTP + 0.0253397 DTTP + 0.000215957 Flavin adenine dinucleotide oxidized + 0.00650293 Fe2+ + 0.00756142 Fe3+ + 0.254849 L-Glutamine + 0.254849 L-Glutamate + 0.59329 Glycine + 0.208303 GTP + 47.0666 H2O + 0.0917461 L-Histidine + 0.281354 L-Isoleucine + 0.189029 Potassium + 0.436303 L-Leucine + 0.332324 L-Lysine + 0.148832 L-Methionine + 0.00840103 Magnesium + 0.000215957 5,10-Methylenetetrahydrofolate + 0.000669178 Mn2+ + 9.68419e-05 Menaquinol 8 + 0.00177318 Nicotinamide adenine dinucleotide + 0.000432883 Nicotinamide adenine dinucleotide phosphate + 0.179414 L-Phenylalanine + 0.214074 L-Proline + 0.000215957 Pyridoxal 5'-phosphate + 0.000215957 Riboflavin + 0.208977 L-Serine + 0.004201 Sulfate + 0.000215957 5,6,7,8-Tetrahydrofolate + 0.000215957 Thiamine diphosphate + 0.245675 L-Threonine + 0.0550478 L-Tryptophan + 0.133541 L-Tyrosine + 0.0968419 Undecaprenyl-diphospho-N-acetylmuramoyl-(N-acetylglucosamine)-L-ala-D-glu-meso-2,6-diaminopimeloyl-D-ala-D-ala + 0.139553 UTP + 0.409798 L-Valine + 0.000330231 Zinc => 52.2462 ADP + 52.2462 H+ + 52.242 Phosphate + 0.749462 Diphosphate